Organism: Cenchrus purpureus
Source: MapMan bin assignment (PLAZA 5.0)

Genes assigned to this bin (2):
- GWHGAORA002736
- GWHGAORA037703

MapMan bin: Cellular respiration > tricarboxylic acid cycle > succinate dehydrogenase complex > components > membrane-anchor component SDH4
Identifier: 2.3.6.1.4
Parent bin: Cellular respiration > tricarboxylic acid cycle > succinate dehydrogenase complex > components
